MapMan bin: Protein homeostasis > ubiquitin-proteasome system > ubiquitin-fold protein deconjugation > ubiquitin deconjugation
Species: Calamus simplicifolius
Database: MapMan bin assignment (PLAZA 5.0)
Identifier: 19.2.3.1
Parent bin: Protein homeostasis > ubiquitin-proteasome system > ubiquitin-fold protein deconjugation
Child terms with annotated genes: Protein homeostasis > ubiquitin-proteasome system > ubiquitin-fold protein deconjugation > ubiquitin deconjugation > UBP deubiquitinase activities (35); Protein homeostasis > ubiquitin-proteasome system > ubiquitin-fold protein deconjugation > ubiquitin deconjugation > OTU deubiquitinase activities (17); Protein homeostasis > ubiquitin-proteasome system > ubiquitin-fold protein deconjugation > ubiquitin deconjugation > UCH deubiquitinase activities (5)

Protein homeostasis > ubiquitin-proteasome system > ubiquitin-fold protein deconjugation > ubiquitin deconjugation > UBP deubiquitinase activities (35):
CALSI_Maker00032682, CALSI_Maker00050703, CALSI_Maker00044934, CALSI_Maker00022569, CALSI_Maker00027287, CALSI_Maker00010042, CALSI_Maker00026716, CALSI_Maker00029450, CALSI_Maker00037353, CALSI_Maker00021948, CALSI_Maker00043691, CALSI_Maker00010216, CALSI_Maker00021395, CALSI_Maker00013161, CALSI_Maker00025789, CALSI_Maker00001883, CALSI_Maker00049843, CALSI_Maker00012896, CALSI_Maker00032594, CALSI_Maker00005109, CALSI_Maker00026660, CALSI_Maker00013688, CALSI_Maker00041923, CALSI_Maker00026952, CALSI_Maker00039440,
CALSI_Maker00039211, CALSI_Maker00023187, CALSI_Maker00031563, CALSI_Maker00005585, CALSI_Maker00009273, CALSI_Maker00034289, CALSI_Maker00032818, CALSI_Maker00039269, CALSI_Maker00039443, CALSI_Maker00021728

Protein homeostasis > ubiquitin-proteasome system > ubiquitin-fold protein deconjugation > ubiquitin deconjugation > OTU deubiquitinase activities (17):
CALSI_Maker00024666, CALSI_Maker00011248, CALSI_Maker00047412, CALSI_Maker00011232, CALSI_Maker00017578, CALSI_Maker00013712, CALSI_Maker00011224, CALSI_Maker00012124, CALSI_Maker00041359, CALSI_Maker00009003, CALSI_Maker00028541, CALSI_Maker00003704, CALSI_Maker00029043, CALSI_Maker00040892, CALSI_Maker00042800, CALSI_Maker00018993, CALSI_Maker00021527

Protein homeostasis > ubiquitin-proteasome system > ubiquitin-fold protein deconjugation > ubiquitin deconjugation > UCH deubiquitinase activities (5):
CALSI_Maker00046755, CALSI_Maker00026577, CALSI_Maker00028698, CALSI_Maker00026055, CALSI_Maker00016080
